One subsystem of EMBL GEMs Corynebacterium atypicum R2070, a genome-scale metabolic model of Corynebacterium atypicum R2070: 7 reactions and 5 genes.
The model file names no subsystems; reactions are grouped by the subsystem or pathway that their identifiers have in BiGG, VMH, KEGG or MetaCyc, so a group may be only a fragment of its pathway.

1. Aldehyde dehydrogenase  formaldehyde  NAD, EC 1.2.1.46
   Formaldehyde + H2O + Nicotinamide adenine dinucleotide → Formate + 2 H+ + Nicotinamide adenine dinucleotide - reduced  (cytosol)
   Genes: WP_038604259.1 or WP_038604749.1

2. FORMCOAL
   ATP + Coenzyme A + Formate → AMP + Formyl-CoA + Diphosphate  (cytosol)

3. Formyl coa hydrolase, EC 3.1.2.10
   Formyl-CoA + H2O → Coenzyme A + Formate + H+  (cytosol)
   Genes: WP_038605241.1

4. BMNMSHS
   Mycothiol (reduced) + Bimane → 2 H+ + Bimane conjugated mycothiol (mtb)  (cytosol)

5. Cys-1D-myo-inositol 2-deoxy-D-glucopyranoside synthase
   ATP + L-Cysteine + 1D-myo-inositol 2-deoxy-D-glucopyranoside → AMP + 2 H+ + Diphosphate + Cys-1D-myo-inositol 2-deoxy-D-glucopyranoside  (cytosol)
   Genes: WP_038605446.1

6. MYCTR
   Nicotinamide adenine dinucleotide phosphate + 2 Mycothiol (reduced) ⇌ H+ + Nicotinamide adenine dinucleotide phosphate - reduced + Mycothiol (oxidized - dimer)  (cytosol)
   Genes: WP_038605081.1

7. MYCTR2
   Oxidized glutathione + 2 Mycothiol (reduced) ⇌ 2 Reduced glutathione + Mycothiol (oxidized - dimer)  (cytosol)
   Genes: WP_038605081.1

Subsystem: Redox Metabolism